Organism: Streptomyces coelicolor A3 2 CFB NBC 0001, genome GCF_008931305.1 (Actinomycetota); 4 of 7 orthologous groups of one pathway present.

- Dcd, dCTP deaminase (COG0717; EC 3.5.4.13): FQ762_RS18955 (WP_003975261.1, 191 aa)
- Dut, dUTP pyrophosphatase (dUTPase) (COG0756; EC 3.6.1.23): FQ762_RS30375 (WP_003973153.1, 183 aa)
- ThyX, Thymidylate synthase, FAD-dependent (COG1351; EC 2.1.1.148): FQ762_RS29695 (WP_011030430.1, 246 aa)
- Tmk, Thymidylate kinase (COG0125; EC 2.7.4.9): FQ762_RS18255 (WP_011029074.1, 1089 aa)
Not found in this genome: NrdD (COG1328), Dut2 (COG4508), ThyA (COG0207)

Pathway or system: Thymidylate biosynthesis.
